EMBL GEMs Erwinia gerundensis: Fatty Acid Metabolism
Organism: Erwinia gerundensis
4 reactions and 5 genes.
The model file names no subsystems; reactions are grouped by the subsystem or pathway that their identifiers have in BiGG, VMH, KEGG or MetaCyc, so a group may be only a fragment of its pathway.

1. Fatty acid oxidation (tetradecanoate) (FAO1)
   ATP + 7 CoA + 6 FAD + 6 H2O + 6 NAD+ + Tetradecanoate (n-C14:0) -> 7 Acetyl-CoA + AMP + 6 FADH2 + 6 H+ + 6 NADH + Diphosphate  (cytosol)
   Genes: fadE [WP_067428217_1] and WP_067431183.1 and WP_067434500.1 and WP_067434503.1

2. Fatty acid oxidation (n-C16:0) (FAO2)
   ATP + 8 CoA + 7 FAD + 7 H2O + Hexadecanoate (n-C16:0) + 7 NAD+ -> 8 Acetyl-CoA + AMP + 7 FADH2 + 7 H+ + 7 NADH + Diphosphate  (cytosol)
   Genes: fadE [WP_067428217_1] and WP_067431183.1 and WP_067434500.1 and WP_067434503.1

3. Fatty acid oxidation (octadecanoate) (FAO3)
   ATP + 9 CoA + 8 FAD + 8 H2O + 8 NAD+ + Octadecanoate (n-C18:0) -> 9 Acetyl-CoA + AMP + 8 FADH2 + 8 H+ + 8 NADH + Diphosphate  (cytosol)
   Genes: fadE [WP_067428217_1] and WP_067431183.1 and WP_067434500.1 and WP_067434503.1

4. Malonyl-CoA Decarboxylase cytoplasmic (MCD), EC 4.1.1.9
   H+ + Malonyl-CoA -> Acetyl-CoA + CO2  (cytosol)
   Genes: WP_067436895.1

Genes: fadE, WP_067431183.1, WP_067434500.1, WP_067434503.1, WP_067436895.1